Organism: Solanum tuberosum
Source: MapMan bin assignment (PLAZA 5.0)

Genes assigned to this bin (3):
- LOC102589177 (transcription factor HBP-1b(c38)-like)
- PGSC0003DMG400009449
- PGSC0003DMG402023696

MapMan bin: External stimuli response > pathogen > defense mechanisms > systemic acquired resistance (SAR) > NPR1-interactive transcription factor (TGA)
Identifier: 26.9.3.1.2
Parent bin: External stimuli response > pathogen > defense mechanisms > systemic acquired resistance (SAR)
